MapMan bin: Protein translocation > nucleus > nucleocytoplasmic transport > nuclear pore complex (NPC) > central subcomplex > nucleoporin (NUP62)
Species: Lupinus albus
Database: MapMan bin assignment (PLAZA 5.0)
Identifier: 23.5.1.1.6.2
Parent bin: Protein translocation > nucleus > nucleocytoplasmic transport > nuclear pore complex (NPC) > central subcomplex

Genes assigned to this bin (1):
- Lalb_Chr19g0126671
